Glycine, serine, alanine, and threonine metabolism in Moorea producens PAL 8 15 08 1
Subsystem of EMBL GEMs Moorea producens PAL 8 15 08 1, a genome-scale metabolic model of Moorea producens PAL 8 15 08 1. It holds 3 reactions and 2 genes.
The model file names no subsystems; reactions are grouped by the subsystem or pathway that their identifiers have in BiGG, VMH, KEGG or MetaCyc, so a group may be only a fragment of its pathway.

1. HSDx, EC 1.1.1.3
   L-Homoserine + NAD+ <-> L-Aspartate 4-semialdehyde + H+ + NADH  (cytosol)
   Genes: WP_070394062.1

2. L-allo-Threonine Aldolase, EC 4.1.2.5
   L-Allo-threonine -> Acetaldehyde + Glycine  (cytosol)
   Genes: WP_070396217.1

3. Threonine aldolase, EC 4.1.2.5
   L-Threonine -> Acetaldehyde + Glycine  (cytosol)
   Genes: WP_070396217.1

Genes: WP_070394062.1, WP_070396217.1